# Pseudomonas aeruginosa W36662

Carbohydrate-active enzymes of this genome, by CAZy family (locus or protein name [GenBank protein]).
Taxonomy ID: 287
Lineage: cellular organisms; Bacteria; Pseudomonadati; Pseudomonadota; Gammaproteobacteria; Pseudomonadales; Pseudomonadaceae; Pseudomonas; group; Pseudomonas aeruginosa
Glycoside Hydrolases (GH) in 32 proteins; GlycosylTransferases (GT) in 42 proteins; Polysaccharide Lyases (PL) in 3 proteins; Carbohydrate Esterases (CE) in 4 proteins; Auxiliary Activitys (AA) in 1 proteins; Carbohydrate-Binding Modules (CBM) in 13 proteins

GH3
  HV97_08030 [ALZ18619.1]
  HV97_15930 [ALZ20129.1]
GH13
  HV97_10310 [ALZ19058.1]
  HV97_10255 [ALZ19047.1]
  HV97_10260 [ALZ19048.1]
GH17+GT2
  HV97_18455 [ALZ20612.1]
GH18+CBM12
  HV97_11155 [ALZ19221.1]
GH19
  HV97_00730 [ALZ17196.1]
GH23
  HV97_03900 [ALZ17808.1]
  HV97_16005 [ALZ20144.1]
  HV97_15210 [ALZ19987.1]
GH23+CBM50+CBM50+CBM50
  HV97_08515 [ALZ18708.1]
GH24
  HV97_00400 [ALZ17132.1]
GH39
  HV97_10840 [ALZ19158.1]
GH50
  HV97_19105 [ALZ20741.1]
GH73
  HV97_18905 [ALZ20701.1]
GH77
  HV97_10315 [ALZ19059.1]
GH102
  HV97_18085 [ALZ20544.1]
GH103
  HV97_02425 [ALZ17522.1]
  HV97_22430 [ALZ21378.1]
  HV97_18415 [ALZ20604.1]
  HV97_02385 [ALZ17514.1]
GH166+CE21
  HV97_16230 [ALZ20187.1]
GH186
  HV97_25995 (MdoG) [ALZ22057.1]
GHnc
  HV97_21020 [ALZ21107.1]
  HV97_13045 [ALZ19582.1]
  HV97_10805 [ALZ19151.1]
  HV97_15715 [ALZ20086.1]
  HV97_02390 [ALZ17515.1]
GT1
  HV97_05250 [ALZ18073.1]
GT2
  HV97_25605 [ALZ21979.1]
  HV97_24675 [ALZ21798.1]
  HV97_19285 [ALZ20775.1]
  HV97_21370 [ALZ21173.1]
  HV97_04980 [ALZ18019.1]
  HV97_25990 [ALZ22056.1]
  HV97_10820 [ALZ19154.1]
  HV97_18615 [ALZ20643.1]
  HV97_05040 [ALZ18031.1]
GT2+GT2
  HV97_18825 [ALZ20685.1]
GT4
  HV97_16690 [ALZ20270.1]
  HV97_10835 [ALZ19157.1]
  HV97_27960 [ALZ22435.1]
  HV97_27955 [ALZ22434.1]
  HV97_06620 [ALZ18340.1]
  HV97_25625 [ALZ21983.1]
  HV97_10850 [ALZ19160.1]
  HV97_21750 [ALZ21243.1]
  HV97_27950 [ALZ22433.1]
  HV97_10845 [ALZ19159.1]
  HV97_27990 [ALZ22441.1]
  HV97_27995 [ALZ22442.1]
  HV97_20220 [ALZ20952.1]
  HV97_16205 [ALZ20182.1]
  HV97_25655 [ALZ21989.1]
GT5
  HV97_10325 [ALZ19061.1]
GT9
  HV97_25660 [ALZ21990.1]
  HV97_25665 [ALZ21991.1]
GT19
  HV97_04520 [ALZ17930.1]
GT28
  HV97_22270 (MurG) [ALZ21346.1]
GT30
  HV97_25545 [ALZ21967.1]
GT35
  HV97_10220 [ALZ19040.1]
GT51
  HV97_30910 (MtgA) [ALZ23003.1]
  HV97_25830 [ALZ22024.1]
  HV97_24045 [ALZ21679.1]
GT83
  HV97_04965 [ALZ18016.1]
GT104
  HV97_15140 [ALZ19974.1]
GT119
  HV97_22275 [ALZ21347.1]
  HV97_02380 [ALZ17513.2]
GT121
  HV97_25600 [ALZ21978.1]
PL5
  HV97_05010 (AlgL) [ALZ18025.1]
PL7
  HV97_18435 [ALZ20608.1]
  HV97_08335 [ALZ18678.1]
CE4
  HV97_06970 [ALZ18408.1]
CE9
  HV97_03930 [ALZ17814.1]
CE11
  HV97_22240 [ALZ21340.1]
AA10+CBM73
  HV97_20170 [ALZ20942.1]
CBM48+GH13
  HV97_10320 [ALZ19060.1]
  HV97_10265 [ALZ19049.1]
  HV97_10300 [ALZ19056.1]
CBM50
  HV97_26550 [ALZ22162.1]
  HV97_25335 [ALZ21925.1]
  HV97_28650 [ALZ22573.1]
  HV97_25210 [ALZ21903.1]
  HV97_04620 [ALZ17949.1]
CBMnc+CBM22
  HV97_14725 [ALZ19895.1]